Disease: Developmental Dysplasia of the Hip 4
Species: Mus musculus
Database: Rat Genome Database disease ontology annotations
Description: A debilitating condition characterized by incomplete formation of the acetabulum leading to dislocation of the femur, suboptimal joint function, and accelerated wear of the articular cartilage, resulting in arthritis. Caused by homozygous mutation in the TRIM33 gene on chromosome 1p13.
Identifier: DOID:9009376
Synonyms: DDH4
Parent terms: is a developmental dysplasia of the hip
Evidence codes: ISO sequence orthology

Genes annotated directly (1):
- Trim33 (tripartite motif-containing 33): ISO from OMIM
